Organism: Rhodamnia argentea. Proteins placed by automatic annotation (unreviewed entries).

Sub-pathway: (S)-dihydroorotate from bicarbonate
Step 1 of 3: carbamoyl-phosphate synthase (ammonia) (EC 6.3.4.16). Genes: LOC115736392 (A0A8B8NN63)
  hydrogencarbonate + NH4(+) + 2 ATP = carbamoyl phosphate + 2 ADP + phosphate + 2 H(+) [RHEA:18029]
Step 2 of 3: aspartate carbamoyltransferase (EC 2.1.3.2). Genes: LOC115739122 (A0A8B8NZC5)
  carbamoyl phosphate + L-aspartate = N-carbamoyl-L-aspartate + phosphate + H(+) [RHEA:20013]

Sub-pathway: orotate from (S)-dihydroorotate (quinone route)
Step 1 of 1: dihydroorotate dehydrogenase (quinone) (EC 1.3.5.2). Genes: LOC115747361 (A0A8B8PYK3)
  (S)-dihydroorotate + a quinone = orotate + a quinol [RHEA:30187]

Not placed at a step:
Other members. Genes: LOC115742169 (A0A8B8PC13)

Pathway: UMP biosynthesis via de novo pathway (pyrimidine metabolism) in Rhodamnia argentea.
